Pathway: beta-Alanine metabolism - Spirosoma aureum
KEGG pathway spib00410
Organism: Spirosoma aureum (Prokaryotes > Bacteria > Bacteroidota > Spirosoma)
Projected from a reference pathway through KEGG orthologs, so not all of it need apply to this organism.
Class: Metabolism > Metabolism of other amino acids

[Pyrimidine degradation, uracil => beta-alanine, thymine => 3-aminoisobutanoate (module M00046, complete in this genome)]
1) Uracil <=> 5,6-Dihydrouracil. 5,6-Dihydrouracil + NAD+ <=> Uracil + NADH + H+ (R00977, EC 1.3.1.1). Catalysed by dihydropyrimidine dehydrogenase (NAD+) subunit PreT: G8759_09110; dihydropyrimidine dehydrogenase (NAD+) subunit PreA: preA (G8759_09100).
2) 5,6-Dihydrouracil <=> 3-Ureidopropionate. 5,6-Dihydrouracil + H2O <=> 3-Ureidopropionate (R02269, EC 3.5.2.2). Catalysed by dihydropyrimidinase: hydA (G8759_09120).
3) 3-Ureidopropionate <=> beta-Alanine. 3-Ureidopropionate + H2O <=> beta-Alanine + CO2 + Ammonia (R00905, EC 3.5.1.6). Catalysed by beta-ureidopropionase: G8759_09115; beta-ureidopropionase / N-carbamoyl-L-amino-acid hydrolase: G8759_10590.
4) New starting compound: Thymine => (R)-5,6-Dihydrothymine. (R)-5,6-Dihydrothymine + NAD+ <=> Thymine + NADH + H+ (R11026, EC 1.3.1.1). Catalysed by dihydropyrimidine dehydrogenase (NAD+) subunit PreT: G8759_09110; dihydropyrimidine dehydrogenase (NAD+) subunit PreA: preA.
5) (R)-5,6-Dihydrothymine => (R)-3-Ureidoisobutyrate. (R)-5,6-Dihydrothymine + H2O <=> (R)-3-Ureidoisobutyrate (R03055, EC 3.5.2.2). Catalysed by dihydropyrimidinase: hydA.
6) (R)-3-Ureidoisobutyrate => (R)-3-Amino-2-methylpropanoate. (R)-3-Ureidoisobutyrate + H2O <=> (R)-3-Amino-2-methylpropanoate + CO2 + Ammonia (R04666, EC 3.5.1.6). Catalysed by beta-ureidopropionase: G8759_09115; beta-ureidopropionase / N-carbamoyl-L-amino-acid hydrolase: G8759_10590.

[Further reactions]
* Propanoyl-CoA <=> Propenoyl-CoA. Electron-transferring flavoprotein + Propanoyl-CoA <=> Reduced electron-transferring flavoprotein + Propenoyl-CoA (R04432, EC 1.3.8.1). Catalysed by butyryl-CoA dehydrogenase: G8759_08035.
* Propenoyl-CoA <=> 3-Hydroxypropionyl-CoA. 3-Hydroxypropionyl-CoA <=> Propenoyl-CoA + H2O (R03045, EC 4.2.1.17). Catalysed by 3-hydroxyacyl-CoA dehydrogenase / enoyl-CoA hydratase / 3-hydroxybutyryl-CoA epimerase: G8759_34390.
* 3-Oxopropanoate => Acetyl-CoA. 3-Oxopropanoate + CoA + NAD+ <=> Acetyl-CoA + CO2 + NADH + H+ (R00705, EC 1.2.1.18, 1.2.1.27). Catalysed by malonate-semialdehyde dehydrogenase (acetylating) / methylmalonate-semialdehyde dehydrogenase: G8759_09140.
* 3-Oxopropanoate => Acetyl-CoA. 3-Oxopropanoate + CoA + NADP+ <=> Acetyl-CoA + CO2 + NADPH + H+ (R00706, EC 1.2.1.18). Catalysed by malonate-semialdehyde dehydrogenase (acetylating) / methylmalonate-semialdehyde dehydrogenase: G8759_09140.
* beta-Alanine <=> 3-Oxopropanoate. beta-Alanine + 2-Oxoglutarate <=> 3-Oxopropanoate + L-Glutamate (R00908, EC 2.6.1.55). Catalysed by taurine---2-oxoglutarate transaminase: G8759_09135.
* beta-Alanine => Pantothenate. ATP + (R)-Pantoate + beta-Alanine <=> AMP + Diphosphate + Pantothenate (R02473, EC 6.3.2.1). Catalysed by pantoate--beta-alanine ligase: G8759_27860.
* L-Aspartate => beta-Alanine. L-Aspartate <=> beta-Alanine + CO2 (R00489, EC 4.1.1.11). Catalysed by aspartate 1-decarboxylase: G8759_08100.
* 3-Aminopropanal => beta-Alanine. 3-Aminopropanal + NAD+ + H2O <=> beta-Alanine + NADH + H+ (R00904, EC 1.2.1.3). Catalysed by aldehyde dehydrogenase (NAD+): G8759_16070.
* 4-Aminobutyraldehyde => 4-Aminobutanoate. 4-Aminobutyraldehyde + NAD+ + H2O <=> 4-Aminobutanoate + NADH + H+ (R02549, EC 1.2.1.3). Catalysed by aldehyde dehydrogenase (NAD+): G8759_16070.

[Modules complete in this genome]
* Pyrimidine degradation, uracil => beta-alanine, thymine => 3-aminoisobutanoate (M00046)
